Organism: Lactuca sativa. Proteins placed by automatic annotation (unreviewed entries).

Other members. Genes: GLDH (W6N8V9)

Pathway: L-ascorbate biosynthesis (cofactor biosynthesis) in Lactuca sativa.
